L-ascorbate biosynthesis in Nocardia asteroides NBRC 15531

Class: Cofactor biosynthesis. Proteins placed by automatic annotation (unreviewed entries).

Other members. Genes: NCAST_05_00380 (U5E8X6)
